One subsystem of EMBL GEMs Pelagicola litorisediminis CECT 8287, a genome-scale metabolic model of Pelagicola litorisediminis CECT 8287: 3 reactions and 3 genes.
The model file names no subsystems; reactions are grouped by the subsystem or pathway that their identifiers have in BiGG, VMH, KEGG or MetaCyc, so a group may be only a fragment of its pathway.

reaction | equation | compartment | EC | gene rule | PMID
Dihydropyrimidinase (5,6-dihydrouracil) | 5,6-dihydrouracil + H2O => H+ + N-Carbamoyl-beta-alanine | cytosol | 3.5.2.2 | WP_085891014.1 | -
B-ureidopropionase | 2 H+ + H2O + N-Carbamoyl-beta-alanine => Beta-Alanine + CO2 + Ammonium | cytosol | 3.5.1.6 | WP_085893471.1 | -
Dihydrouracil dehydrogenase (NADP) | 5,6-dihydrouracil + NADP+ <=> H+ + NADPH + Uracil | cytosol | 1.3.1.2 | WP_085893467.1 | -

Genes: WP_085891014.1, WP_085893467.1, WP_085893471.1

Subsystem: Pyrimidine catabolism